Glycolysis in Aneurinibacillus migulanus

Class: Carbohydrate degradation. Proteins placed by automatic annotation (unreviewed entries).

Sub-pathway: D-glyceraldehyde 3-phosphate and glycerone phosphate from D-glucose
Step 2 of 4: glucose-6-phosphate isomerase (EC 5.3.1.9). Genes: pgi (AF333_21355, A0A0D1W6R4), pgi (AF333_24890, A0A0D1XCC2)
  alpha-D-glucose 6-phosphate = beta-D-fructose 6-phosphate [RHEA:11816]
Step 3 of 4: 6-phosphofructokinase (EC 2.7.1.11). Genes: pfkA (AF333_24895, A0A0D1V5M6)
  beta-D-fructose 6-phosphate + ATP = beta-D-fructose 1,6-bisphosphate + ADP + H(+) [RHEA:16109]

Sub-pathway: D-glyceraldehyde 3-phosphate from glycerone phosphate
Step 1 of 1: triose-phosphate isomerase (EC 5.3.1.1). Genes: tpiA (AF333_03515, A0A0D1UW01)
  D-glyceraldehyde 3-phosphate = dihydroxyacetone phosphate [RHEA:18585]

Sub-pathway: pyruvate from D-glyceraldehyde 3-phosphate
Step 2 of 5: phosphoglycerate kinase (EC 2.7.2.3). Genes: pgk (AF333_03510, A0A0D1XFZ9)
  (2R)-3-phosphoglycerate + ATP = (2R)-3-phospho-glyceroyl phosphate + ADP [RHEA:14801]
Step 3 of 5: phosphoglycerate mutase (2,3-diphosphoglycerate-dependent) (EC 5.4.2.11); phosphoglycerate mutase (2,3-diphosphoglycerate-independent) (EC 5.4.2.12). Genes: gpmI (AF333_03520, A0A0D1VYE0)
  (2R)-2-phosphoglycerate = (2R)-3-phosphoglycerate [RHEA:15901]
Step 4 of 5: phosphopyruvate hydratase (EC 4.2.1.11). Genes: eno (AF333_03525, A0A0D1VUV8)
  (2R)-2-phosphoglycerate = phosphoenolpyruvate + H2O [RHEA:10164]
Step 5 of 5: pyruvate kinase (EC 2.7.1.40). Genes: AF333_00965 (A0A0D1VWV7)
  pyruvate + ATP = phosphoenolpyruvate + ADP + H(+) [RHEA:18157]
